Pathway: Valine, leucine and isoleucine degradation - Halobacillus amylolyticus
KEGG pathway hamy00280
Organism: Halobacillus amylolyticus (Prokaryotes > Bacteria > Bacilli > Halobacillus)
Genes are placed on KEGG's reference pathway by orthology. The organism may not use every step.
Class: Metabolism > Amino acid metabolism

Leucine degradation, leucine => acetoacetate + acetyl-CoA (module M00036, partly present)
(1) L-Leucine <=> 4-Methyl-2-oxopentanoate. L-Leucine + 2-Oxoglutarate <=> 4-Methyl-2-oxopentanoate + L-Glutamate (R01090, EC 2.6.1.42). Catalysed by branched-chain amino acid aminotransferase: ilvE (MUO15_06175), MUO15_20420.
(2) 4-Methyl-2-oxopentanoate + Enzyme N6-(lipoyl)lysine => [Dihydrolipoyllysine-residue (2-methylpropanoyl)transferase] S-(3-methylbutanoyl)dihydrolipoyllysine. 4-Methyl-2-oxopentanoate + Thiamin diphosphate <=> 3-Methyl-1-hydroxybutyl-ThPP + CO2 (R07601, EC 1.2.4.4). Catalysed by 2-oxoisovalerate dehydrogenase E1 component subunit alpha: MUO15_02230; 2-oxoisovalerate dehydrogenase E1 component subunit beta: MUO15_02235. Then: 3-Methyl-1-hydroxybutyl-ThPP + Enzyme N6-(lipoyl)lysine <=> [Dihydrolipoyllysine-residue (2-methylpropanoyl)transferase] S-(3-methylbutanoyl)dihydrolipoyllysine + Thiamin diphosphate (R07602, EC 1.2.4.4). Catalysed by 2-oxoisovalerate dehydrogenase E1 component subunit alpha: MUO15_02230; 2-oxoisovalerate dehydrogenase E1 component subunit beta: MUO15_02235.
(3) [Dihydrolipoyllysine-residue (2-methylpropanoyl)transferase] S-(3-methylbutanoyl)dihydrolipoyllysine => 3-Methylbutanoyl-CoA + Enzyme N6-(dihydrolipoyl)lysine. 3-Methylbutanoyl-CoA + Enzyme N6-(dihydrolipoyl)lysine <=> CoA + [Dihydrolipoyllysine-residue (2-methylpropanoyl)transferase] S-(3-methylbutanoyl)dihydrolipoyllysine (R04097, EC 2.3.1.168). Catalysed by 2-oxoisovalerate dehydrogenase E2 component (dihydrolipoyl transacylase): MUO15_02240.
(4) Enzyme N6-(dihydrolipoyl)lysine => Enzyme N6-(lipoyl)lysine. Enzyme N6-(dihydrolipoyl)lysine + NAD+ <=> Enzyme N6-(lipoyl)lysine + NADH + H+ (R07618, EC 1.8.1.4). Catalysed by dihydrolipoyl dehydrogenase: lpdA (MUO15_02225), lpdA (MUO15_05605), lpdA (MUO15_20870).
(5) From the product of step 3: 3-Methylbutanoyl-CoA => 3-Methylcrotonyl-CoA. 3-Methylbutanoyl-CoA + FAD <=> 3-Methylcrotonyl-CoA + FADH2 (R04095, EC 1.3.8.7). Catalysed by acyl-CoA dehydrogenase: MUO15_17340, MUO15_18005, MUO15_18025.
(6) 3-Methylcrotonyl-CoA => 3-Methylglutaconyl-CoA. Reaction R04138. No gene is listed for this step.
(7) 3-Methylglutaconyl-CoA <=> (S)-3-Hydroxy-3-methylglutaryl-CoA. Reaction R02085. No gene is listed for this step.
(8) (S)-3-Hydroxy-3-methylglutaryl-CoA => Acetoacetate. (S)-3-Hydroxy-3-methylglutaryl-CoA <=> Acetyl-CoA + Acetoacetate (R01360, EC 4.1.3.4). Catalysed by hydroxymethylglutaryl-CoA lyase: MUO15_03425, MUO15_08955, MUO15_10835.

Further reactions
Propanoyl-CoA => (S)-Methylmalonyl-CoA. ATP + Propanoyl-CoA + HCO3- <=> ADP + Orthophosphate + (S)-Methylmalonyl-CoA (R01859, EC 6.4.1.3). Catalysed by propionyl-CoA carboxylase beta subunit: MUO15_02280.
(S)-Methylmalonyl-CoA <=> (R)-Methylmalonyl-CoA. (R)-Methylmalonyl-CoA <=> (S)-Methylmalonyl-CoA (R02765, EC 5.1.99.1). Catalysed by methylmalonyl-CoA/ethylmalonyl-CoA epimerase: MUO15_15405.
(R)-Methylmalonyl-CoA <=> Succinyl-CoA (R00833, EC 5.4.99.2). Catalysed by methylmalonyl-CoA mutase, N-terminal domain: MUO15_02270.
3-Methyl-2-oxobutanoic acid + Thiamin diphosphate => 2-Methyl-1-hydroxypropyl-ThPP. 3-Methyl-2-oxobutanoic acid + Thiamin diphosphate <=> 2-Methyl-1-hydroxypropyl-ThPP + CO2 (R07599, EC 1.2.4.4). Catalysed by 2-oxoisovalerate dehydrogenase E1 component subunit alpha: MUO15_02230; 2-oxoisovalerate dehydrogenase E1 component subunit beta: MUO15_02235.
2-Methyl-1-hydroxypropyl-ThPP + Enzyme N6-(lipoyl)lysine <=> [Dihydrolipoyllysine-residue (2-methylpropanoyl)transferase] S-(2-methylpropanoyl)dihydrolipoyllysine + Thiamin diphosphate (R07600, EC 1.2.4.4). Catalysed by 2-oxoisovalerate dehydrogenase E1 component subunit alpha: MUO15_02230; 2-oxoisovalerate dehydrogenase E1 component subunit beta: MUO15_02235.
(S)-3-Methyl-2-oxopentanoic acid + Thiamin diphosphate => 2-Methyl-1-hydroxybutyl-ThPP. (S)-3-Methyl-2-oxopentanoic acid + Thiamin diphosphate <=> 2-Methyl-1-hydroxybutyl-ThPP + CO2 (R07603, EC 1.2.4.4). Catalysed by 2-oxoisovalerate dehydrogenase E1 component subunit alpha: MUO15_02230; 2-oxoisovalerate dehydrogenase E1 component subunit beta: MUO15_02235.
Enzyme N6-(lipoyl)lysine + 2-Methyl-1-hydroxybutyl-ThPP => [Dihydrolipoyllysine-residue (2-methylpropanoyl)transferase] S-(2-methylbutanoyl)dihydrolipoyllysine + Thiamin diphosphate. 2-Methyl-1-hydroxybutyl-ThPP + Enzyme N6-(lipoyl)lysine <=> [Dihydrolipoyllysine-residue (2-methylpropanoyl)transferase] S-(2-methylbutanoyl)dihydrolipoyllysine + Thiamin diphosphate (R07604, EC 1.2.4.4). Catalysed by 2-oxoisovalerate dehydrogenase E1 component subunit alpha: MUO15_02230; 2-oxoisovalerate dehydrogenase E1 component subunit beta: MUO15_02235.
[Dihydrolipoyllysine-residue (2-methylpropanoyl)transferase] S-(2-methylbutanoyl)dihydrolipoyllysine => (S)-2-Methylbutanoyl-CoA + Enzyme N6-(dihydrolipoyl)lysine. (S)-2-Methylbutanoyl-CoA + Enzyme N6-(dihydrolipoyl)lysine <=> CoA + [Dihydrolipoyllysine-residue (2-methylpropanoyl)transferase] S-(2-methylbutanoyl)dihydrolipoyllysine (R03174, EC 2.3.1.168). Catalysed by 2-oxoisovalerate dehydrogenase E2 component (dihydrolipoyl transacylase): MUO15_02240.
(S)-2-Methylbutanoyl-CoA => 2-Methylbut-2-enoyl-CoA. (S)-2-Methylbutanoyl-CoA + Acceptor <=> 2-Methylbut-2-enoyl-CoA + Reduced acceptor (R03172, EC 1.3.8.1, 1.3.8.7). Catalysed by butyryl-CoA dehydrogenase: MUO15_16735; acyl-CoA dehydrogenase: MUO15_17340, MUO15_18005, MUO15_18025.
2-Methylacetoacetyl-CoA => Propanoyl-CoA + Acetyl-CoA. Propanoyl-CoA + Acetyl-CoA <=> CoA + 2-Methylacetoacetyl-CoA (R00927, EC 2.3.1.16). Catalysed by acetyl-CoA acyltransferase: MUO15_15050, MUO15_19890.
Acetyl-CoA <=> Acetoacetyl-CoA. 2 Acetyl-CoA <=> CoA + Acetoacetyl-CoA (R00238, EC 2.3.1.16, 2.3.1.9). Catalysed by acetyl-CoA C-acetyltransferase: MUO15_16720, MUO15_18035, MUO15_18190; acetyl-CoA acyltransferase: MUO15_15050, MUO15_19890.
[Dihydrolipoyllysine-residue (2-methylpropanoyl)transferase] S-(2-methylpropanoyl)dihydrolipoyllysine => 2-Methylpropanoyl-CoA + Enzyme N6-(dihydrolipoyl)lysine. 2-Methylpropanoyl-CoA + Enzyme N6-(dihydrolipoyl)lysine <=> CoA + [Dihydrolipoyllysine-residue (2-methylpropanoyl)transferase] S-(2-methylpropanoyl)dihydrolipoyllysine (R02662, EC 2.3.1.168). Catalysed by 2-oxoisovalerate dehydrogenase E2 component (dihydrolipoyl transacylase): MUO15_02240.
2-Methylpropanoyl-CoA => 2-Methylprop-2-enoyl-CoA. 2-Methylpropanoyl-CoA + Acceptor <=> 2-Methylprop-2-enoyl-CoA + Reduced acceptor (R02661, EC 1.3.8.1, 1.3.8.7). Catalysed by butyryl-CoA dehydrogenase: MUO15_16735; acyl-CoA dehydrogenase: MUO15_17340, MUO15_18005, MUO15_18025.
(S)-Methylmalonate semialdehyde => Methylmalonate. (S)-Methylmalonate semialdehyde + NAD+ + H2O <=> Methylmalonate + NADH + H+ (R03869, EC 1.2.1.3). Catalysed by aldehyde dehydrogenase (NAD+): MUO15_10560, MUO15_14785, MUO15_16615.
L-Valine <=> 3-Methyl-2-oxobutanoic acid. L-Valine + 2-Oxoglutarate <=> 3-Methyl-2-oxobutanoic acid + L-Glutamate (R01214, EC 2.6.1.42). Catalysed by branched-chain amino acid aminotransferase: ilvE, MUO15_20420.
2-Methyl-3-oxopropanoate => Propanoyl-CoA. 2-Methyl-3-oxopropanoate + CoA + NAD+ <=> Propanoyl-CoA + CO2 + NADH + H+ (R00922, EC 1.2.1.27). Catalysed by malonate-semialdehyde dehydrogenase (acetylating) / methylmalonate-semialdehyde dehydrogenase: MUO15_17950.
L-Isoleucine => (S)-3-Methyl-2-oxopentanoic acid. L-Isoleucine + H2O + Oxygen <=> (S)-3-Methyl-2-oxopentanoic acid + Ammonia + Hydrogen peroxide (R02197, EC 1.4.3.2). Catalysed by L-amino-acid oxidase: MUO15_05890.
L-Isoleucine <=> (S)-3-Methyl-2-oxopentanoic acid. L-Isoleucine + 2-Oxoglutarate <=> (S)-3-Methyl-2-oxopentanoic acid + L-Glutamate (R02199, EC 2.6.1.42). Catalysed by branched-chain amino acid aminotransferase: ilvE, MUO15_20420.
